# Cell wall organisation > hemicellulose > xylan > modification and degradation > glucuronoxylan 4-O-methyltransferase

Organism: Musa acuminata
Source: MapMan bin assignment (PLAZA 5.0)

Genes assigned to this bin (4):
Ma06_g18860, Ma08_g29650, Ma09_g07740, Ma10_g04280

Identifier: 21.2.2.2.3
Parent bin: Cell wall organisation > hemicellulose > xylan > modification and degradation
